Pathway: Novobiocin biosynthesis - Mycolicibacterium rufum
KEGG pathway mrf00401
Organism: Mycolicibacterium rufum (Prokaryotes > Bacteria > Actinomycetota > Mycolicibacterium)
The steps and any description are KEGG's general ones. This genome's genes are matched to them by orthology.
Class: Metabolism > Biosynthesis of other secondary metabolites

Reactions:
- L-Tyrosine <=> 3-(4-Hydroxyphenyl)pyruvate. L-Tyrosine + 2-Oxoglutarate <=> 3-(4-Hydroxyphenyl)pyruvate + L-Glutamate (R00734, EC 2.6.1.9). Catalysed by histidinol-phosphate aminotransferase: hisC (MJO55_25770), MJO55_05570, MJO55_12755.
- Prephenate => 3-(4-Hydroxyphenyl)pyruvate. Prephenate + NAD+ <=> 3-(4-Hydroxyphenyl)pyruvate + CO2 + NADH + H+ (R01728, EC 1.3.1.12). Catalysed by prephenate dehydrogenase: MJO55_25565.
